Aminoacyl-tRNA biosynthesis in unclassified Ruminococcaceae (metagenomic species pangenome msp_0922)
Subsystem of Gut microbiome atlas model msp_0922, a genome-scale metabolic model of unclassified Ruminococcaceae (metagenomic species pangenome msp_0922). It holds 17 reactions.
The model file names no subsystems; reactions are grouped by the subsystem or pathway that their identifiers have in BiGG, VMH, KEGG or MetaCyc, so a group may be only a fragment of its pathway.

1. L-Tyrosine:tRNA(Tyr) ligase (AMP-forming), EC 6.1.1.1
   ATP + H+ + L-Tyrosine + tRNA(Tyr) → PPi + AMP + L-Tyrosyl-tRNA(Tyr)  (cytosol)

2. L-Alanine:tRNA(Ala) ligase (AMP-forming), EC 6.1.1.7
   ATP + L-Alanine + H+ + tRNA(Ala) → PPi + AMP + L-Alanyl-tRNA  (cytosol)

3. L-Arginine:tRNA(Arg) ligase (AMP-forming), EC 6.1.1.19
   ATP + L-Arginine + H+ + tRNA(Arg) → PPi + AMP + L-Arginyl-tRNA  (cytosol)

4. L-Asparagine:tRNA(Asn) ligase (AMP-forming), EC 6.1.1.22
   ATP + H+ + L-Asparagine + tRNA(Asn) → PPi + AMP + Asn-tRNA(Asn)  (cytosol)

5. L-Cysteine:tRNA(Cys) ligase (AMP-forming), EC 6.1.1.16
   ATP + H+ + L-Cysteine + tRNA(Cys) → PPi + AMP + L-Cysteinyl-tRNA(Cys)  (cytosol)

6. Glycine:tRNA(Gly) ligase (AMP-forming), EC 6.1.1.14
   ATP + Glycine + H+ + tRNA(Gly) → PPi + AMP + Glycyl-tRNA(Gly)  (cytosol)

7. L-Histidine:tRNA(His) ligase (AMP-forming), EC 6.1.1.21
   ATP + H+ + L-Histidine + tRNA(His) → PPi + AMP + L-Histidyl-tRNA(His)  (cytosol)

8. L-Isoleucine:tRNA(Ile) ligase (AMP-forming), EC 6.1.1.5
   ATP + H+ + L-Isoleucine + tRNA(Ile) → PPi + AMP + L-Isoleucyl-tRNA(Ile)  (cytosol)

9. L-Leucine:tRNA(Leu) ligase (AMP-forming), EC 6.1.1.4
   ATP + H+ + L-Leucine + tRNA(Leu) → PPi + AMP + L-Leucyl-tRNA  (cytosol)

10. L-Methionine:tRNAMet ligase (AMP-forming), EC 6.1.1.10
   ATP + L-Methionine + H+ + tRNA(Met) → PPi + AMP + L-Methionyl-tRNA  (cytosol)

11. L-Phenylalanine:tRNA(Ala) ligase (AMP-forming), EC 6.1.1.20
   ATP + L-Phenylalanine + H+ + tRNA(Phe) → PPi + AMP + L-Phenylalanyl-tRNA(Phe)  (cytosol)

12. L-Proline:tRNA(Pro) ligase (AMP-forming), EC 6.1.1.15
   ATP + H+ + L-Proline + tRNA(Pro) → PPi + AMP + L-Prolyl-tRNA(Pro)  (cytosol)

13. L-Serine:tRNA(Ser) ligase (AMP-forming), EC 6.1.1.11
   ATP + L-Serine + tRNA(Ser) → PPi + AMP + L-Seryl-tRNA(Ser)  (cytosol)

14. L-Threonine:tRNA(Thr) ligase (AMP-forming), EC 6.1.1.3
   ATP + L-Threonine + tRNA(Thr) → PPi + AMP + L-Threonyl-tRNA(Thr)  (cytosol)

15. L-Tryptophan -tRNA(Trp) ligase (AMP-forming), EC 6.1.1.2
   ATP + L-Tryptophan + H+ + tRNA(Trp) → PPi + AMP + L-Tryptophanyl-tRNA(Trp)  (cytosol)

16. L-Valine:tRNAVal ligase (AMP-forming), EC 6.1.1.9
   ATP + H+ + L-Valine + tRNA(Val) → PPi + AMP + L-Valyl-tRNA(Val)  (cytosol)

17. L-Aspartate:tRNA(Asp) ligase (AMP-forming), EC 6.1.1.12, 6.1.1.23
   ATP + L-Aspartate + H+ + tRNA(Asp) → PPi + AMP + L-Aspartyl-tRNA(Asp)  (cytosol)